RNA biosynthesis > RNA polymerase II-dependent transcription > transcription initiation > SNAP snRNA transcription factor complex > component SNAPC3/SRD2
Panicum hallii, MapMan bin assignment (PLAZA 5.0)

Identifier: 15.3.3.7.2
Parent bin: RNA biosynthesis > RNA polymerase II-dependent transcription > transcription initiation > SNAP snRNA transcription factor complex

Genes assigned to this bin (1):
- Pahal.5G047100
